# Morganella morganii subsp. sibonii SU8481

Carbohydrate-active enzymes of this genome, by CAZy family (locus or protein name [GenBank protein]).
Taxonomy ID: 180435
Lineage: cellular organisms; Bacteria; Pseudomonadati; Pseudomonadota; Gammaproteobacteria; Enterobacterales; Morganellaceae; Morganella; Morganella morganii
Glycoside Hydrolases (GH) in 20 proteins; GlycosylTransferases (GT) in 35 proteins; Carbohydrate Esterases (CE) in 4 proteins; Auxiliary Activitys (AA) in 1 proteins; Carbohydrate-Binding Modules (CBM) in 3 proteins

GH2
  SUGSMm_12770 (EbgA) [BEP20480.1]
GH3
  SUGSMm_36420 [BEP22845.1]
  SUGSMm_14260 (NagZ) [BEP20629.1]
GH23
  SUGSMm_17850 [BEP20988.1]
  SUGSMm_35880 (SltY) [BEP22791.1]
  SUGSMm_31860 (MltC) [BEP22389.1]
  SUGSMm_26640 (MltF) [BEP21867.1]
GH23+CBM50+CBM50
  SUGSMm_32300 (MltD) [BEP22433.1]
GH24
  SUGSMm_24490 (Rrrd_3) [BEP21652.1]
  SUGSMm_14700 (Rrrd_1) [BEP20673.1]
  SUGSMm_16120 (Rrrd_2) [BEP20815.1]
  SUGSMm_15530 [BEP20756.1]
GH32
  SUGSMm_05990 [BEP19802.1]
GH65
  SUGSMm_31130 [BEP22316.1]
GH73
  SUGSMm_25440 (FlgJ) [BEP21747.1]
GH102
  SUGSMm_35010 (MltA) [BEP22704.1]
GH103
  SUGSMm_22140 [BEP21417.1]
GH109
  SUGSMm_40310 (NagA) (fragment) [BEP23233.1]
GHnc
  SUGSMm_04930 [BEP19696.1]
  SUGSMm_14190 (MltG) [BEP20622.1]
GT2
  SUGSMm_17980 (ArnC) [BEP21001.1]
  SUGSMm_00660 [BEP19269.1]
  SUGSMm_00620 [BEP19265.1]
  SUGSMm_25030 [BEP21706.1]
  SUGSMm_17470 [BEP20950.1]
  SUGSMm_00880 [BEP19291.1]
GT4
  SUGSMm_00690 [BEP19272.1]
  SUGSMm_00850 [BEP19288.1]
  SUGSMm_00700 [BEP19273.1]
  SUGSMm_00860 [BEP19289.1]
GT9
  SUGSMm_23870 [BEP21590.1]
  SUGSMm_00730 (RfaF) [BEP19276.1]
  SUGSMm_00680 (RfaQ) [BEP19271.1]
  SUGSMm_00720 (RfaC) [BEP19275.1]
GT19
  SUGSMm_34670 (LpxB) [BEP22670.1]
GT25
  SUGSMm_09880 [BEP20191.1]
  SUGSMm_07120 [BEP19915.1]
GT26
  SUGSMm_02230 (WecG) [BEP19426.1]
GT28
  SUGSMm_11220 (MurG) [BEP20325.1]
GT30
  SUGSMm_00670 (WaaA) [BEP19270.1]
GT51
  SUGSMm_07320 (Pbpc_1) [BEP19935.1]
  SUGSMm_32630 (MrcB) [BEP22466.1]
  SUGSMm_07040 (MtgA) [BEP19907.1]
  SUGSMm_26360 (Pbpc_2) [BEP21839.1]
  SUGSMm_39310 (MrcA) [BEP23134.1]
GT56
  SUGSMm_02210 [BEP19424.1]
GT60
  SUGSMm_09920 [BEP20195.1]
GT83
  SUGSMm_18010 (Arnt_1) [BEP21004.1]
  SUGSMm_18040 (Arnt_2) [BEP21007.1]
GT101
  SUGSMm_00210 [BEP19224.1]
GT113
  SUGSMm_06470 [BEP19850.1]
GT119
  SUGSMm_11210 (FtsW) [BEP20324.1]
  SUGSMm_30650 (MrdB) [BEP22268.1]
GT120
  SUGSMm_02220 (WzyE) [BEP19425.1]
GT121
  SUGSMm_00630 [BEP19266.1]
CE9
  SUGSMm_10320 (Naga_1) [BEP20235.1]
  SUGSMm_21000 [BEP21303.1]
  SUGSMm_30400 (Naga_2) [BEP22243.1]
CE11
  SUGSMm_11280 (LpxC) [BEP20331.1]
AA10
  SUGSMm_39690 [BEP23172.1]
CBM50
  SUGSMm_34380 (NlpD) [BEP22641.1]
  SUGSMm_22600 (MepM) [BEP21463.1]